Organism: Streptomyces antnestii. Proteins placed by automatic annotation (unreviewed entries).

Sub-pathway: chorismate from D-erythrose 4-phosphate and phosphoenolpyruvate
Step 1 of 7: 3-deoxy-7-phosphoheptulonate synthase (EC 2.5.1.54). Genes: EOT10_12350 (A0A3S2XWJ2)
  D-erythrose 4-phosphate + phosphoenolpyruvate + H2O = 7-phospho-2-dehydro-3-deoxy-D-arabino-heptonate + phosphate [RHEA:14717]
Step 2 of 7: 3-dehydroquinate synthase (EC 4.2.3.4). Genes: aroB (EOT10_14230, A0A437PT15)
  7-phospho-2-dehydro-3-deoxy-D-arabino-heptonate = 3-dehydroquinate + phosphate [RHEA:21968]
Step 3 of 7: 3-dehydroquinate dehydratase (EC 4.2.1.10). Genes: aroQ (EOT10_19720, A0A3S2VHA9), aroQ (EOT10_24395, A0A437PIM2)
  3-dehydroquinate = 3-dehydroshikimate + H2O [RHEA:21096]
Step 4 of 7: shikimate dehydrogenase (NADP(+)) (EC 1.1.1.25). Genes: aroE (EOT10_01780, A0A3S2WMX6)
  shikimate + NADP(+) = 3-dehydroshikimate + NADPH + H(+) [RHEA:17737]
Step 5 of 7: shikimate kinase (EC 2.7.1.71). Genes: aroK (EOT10_14225, A0A437PTB8)
  shikimate + ATP = 3-phosphoshikimate + ADP + H(+) [RHEA:13121]
Step 6 of 7: 3-phosphoshikimate 1-carboxyvinyltransferase (EC 2.5.1.19). Genes: aroA (EOT10_34485, A0A437P570)
  3-phosphoshikimate + phosphoenolpyruvate = 5-O-(1-carboxyvinyl)-3-phosphoshikimate + phosphate [RHEA:21256]
Step 7 of 7: chorismate synthase (EC 4.2.3.5). Genes: aroC (EOT10_14220, A0A437PT29)
  5-O-(1-carboxyvinyl)-3-phosphoshikimate = chorismate + phosphate [RHEA:21020]

Pathway: chorismate biosynthesis (metabolic intermediate biosynthesis) in Streptomyces antnestii.
